One subsystem of 293424.5 (emmamglass/bacterialvaginosis_interactions), a genome-scale metabolic model of uncultured Gardnerella sp.: 3 reactions.
The model file names no subsystems; reactions are grouped by the subsystem or pathway that their identifiers have in BiGG, VMH, KEGG or MetaCyc, so a group may be only a fragment of its pathway.

1. 3'-Phosphoadenylylsulfate:quercetin 3-sulfotransferase, EC 2.8.2.25
   3-phosphoadenylylsulfate + Quercetin -> Quercetin 3-sulfate + Adenosine 3-5-bisphosphate + H+  (cytosol)

2. 3'-Phosphoadenylylsulfate:quercetin-3-sulfate 3'-sulfotransferase, EC 2.8.2.26
   3-phosphoadenylylsulfate + Quercetin 3-sulfate -> Quercetin 3,3'-bissulfate + Adenosine 3-5-bisphosphate + H+  (cytosol)

3. Quercetin-3,3'-Bissulfate 7-Sulfotransferase, EC 2.8.2.28
   Quercetin 3,3'-bissulfate + 3-phosphoadenylylsulfate -> Quercetin 3,3',7-trissulfate + Adenosine 3-5-bisphosphate + H+  (cytosol)

Subsystem: Flavone and flavonol biosynthesis